One subsystem of ccrgem Chondrus 1.3, a genome-scale metabolic model of Chondrus crispus: 5 reactions and 21 genes.

reaction | equation | compartment | EC | gene rule | PMID
1,2-diacylglycerol kinase (ambiguous) | ATP + a 1,2-diacyl-sn-glycerol → a 1,2-diacyl-sn-glycerol 3-phosphate + H+ + ADP | cytosol | - | CHC_T00008540001_1 | -
Phosphatidate cytidylyltransferase | H+ + a 1,2-diacyl-sn-glycerol 3-phosphate + CTP → a CDP-diacylglycerol + diphosphate | cytosol | - | (CHC_T00010117001_1) or (CHC_T00009577001_1) or (CHC_T00001603001_1) or (CHC_T00010117001) or (CHC_T00009577001) | -
CDP-diacylglycerol/glycerol-3-phosphate 3-phosphatidyltransferase | a CDP-diacylglycerol + sn-glycerol 3-phosphate → 1-(3-sn-phosphatidyl)-sn-glycerol 3-phosphate + H+ + CMP | cytosol | - | (CHC_T00009507001_1) or (CHC_T00008428001_1) or (CHC_T00009507001) or (CHC_T00008428001) | -
UDPglucose pyrophosphorylase | H+ + α-D-glucopyranose 1-phosphate + UTP ⇌ UDP-α-D-glucose + diphosphate | cytosol | - | (CHC_T00009281001_1) or (CHC_T00002564001_1) or (CHC_T00008779001_1) or (CHC_T00009281001) | -
Diglucosyl diacylglycerol synthase | a 1,2-diacyl-3-O-(β-D-glucopyranosyl)-sn-glycerol + UDP-α-D-glucose → a 1,2-diacyl-3-O-(β-D-glucopyranosyl-(1->6)-O-β-D-glucopyranosyl)-sn-glycerol + UDP + H+ | cytosol | - | (CHC_T00008565001_1) or (CHC_T00003861001_1) or (CHC_T00000791001_1) or (CHC_T00007099001_1) or (CHC_T00009383001_1) or (CHC_T00009283001_1) or (CHC_T00010015001_1) | -

Subsystem: type I lipoteichoic acid biosynthesis (S. aureus)